# Ether lipid metabolism - Caenorhabditis elegans (nematode)
KEGG pathway cel00565
Organism: Caenorhabditis elegans (nematode) (Eukaryotes > Animals > other Ecdysozoa > Nematodes)
The steps and any description are KEGG's general ones. This genome's genes are matched to them by orthology.
Class: Metabolism > Lipid metabolism

Reactions
- O-1-Alk-1-enyl-2-acyl-sn-glycero-3-phosphoethanolamine => 1-(1-Alkenyl)-sn-glycero-3-phosphoethanolamine. O-1-Alk-1-enyl-2-acyl-sn-glycero-3-phosphoethanolamine + H2O <=> 1-(1-Alkenyl)-sn-glycero-3-phosphoethanolamine + Carboxylate (R07379, EC 3.1.1.4). Catalysed by secretory phospholipase A2: C03H5.4 (CELE_C03H5.4), C07E3.9 (CELE_C07E3.9); calcium-independent phospholipase A2: ipla-2 (CELE_F47A4.5), ipla-3 (CELE_W07A8.2).
- 1-(1-Alkenyl)-sn-glycero-3-phosphoethanolamine => 1-(1-Alkenyl)-sn-glycerol. 1-(1-Alkenyl)-sn-glycero-3-phosphoethanolamine + H2O <=> 1-(1-Alkenyl)-sn-glycerol + Ethanolamine phosphate (R07380, EC 3.1.4.-). Catalysed by ectonucleotide pyrophosphatase/phosphodiesterase family member 6: T03G6.3 (CELE_T03G6.3).
- O-1-Alk-1-enyl-2-acyl-sn-glycero-3-phosphoethanolamine <=> 1-Alkenyl-2-acylglycerol. O-1-Alk-1-enyl-2-acyl-sn-glycero-3-phosphoethanolamine + CMP <=> 1-Alkenyl-2-acylglycerol + CDP-ethanolamine (R07384, EC 2.7.8.1). Catalysed by ethanolaminephosphotransferase: ept-1 (CELE_F54D7.2).
- O-1-Alk-1-enyl-2-acyl-sn-glycero-3-phosphoethanolamine => 2-Acyl-1-(1-alkenyl)-sn-glycero-3-phosphate. O-1-Alk-1-enyl-2-acyl-sn-glycero-3-phosphoethanolamine + H2O <=> 2-Acyl-1-(1-alkenyl)-sn-glycero-3-phosphate + Ethanolamine (R07385, EC 3.1.4.4). Catalysed by phospholipase D1/2: pld-1 (CELE_C04G6.3); phospholipase D3/4: F09G2.8 (CELE_F09G2.8), T05C3.6 (CELE_T05C3.6).
- 2-Acetyl-1-alkyl-sn-glycero-3-phosphocholine => 1-Organyl-2-lyso-sn-glycero-3-phosphocholine. 2-Acetyl-1-alkyl-sn-glycero-3-phosphocholine + H2O <=> 1-Organyl-2-lyso-sn-glycero-3-phosphocholine + Acetate (R04452, EC 3.1.1.47). Catalysed by platelet-activating factor acetylhydrolase: paf-2 (CELE_C52B9.7), paf-1 (CELE_W03G9.6); platelet-activating factor acetylhydrolase IB subunit alpha: lis-1 (CELE_T03F6.5).
- 1-Radyl-2-acyl-sn-glycero-3-phosphocholine => 1-Organyl-2-lyso-sn-glycero-3-phosphocholine. 1-Radyl-2-acyl-sn-glycero-3-phosphocholine + H2O <=> 1-Organyl-2-lyso-sn-glycero-3-phosphocholine + Carboxylate (R07387, EC 3.1.1.4). Catalysed by secretory phospholipase A2: C03H5.4, C07E3.9; calcium-independent phospholipase A2: ipla-2, ipla-3.
- 2-Acyl-1-alkyl-sn-glycero-3-phosphate => 1-Alkyl-2-acylglycerol. 2-Acyl-1-alkyl-sn-glycero-3-phosphate + H2O <=> 1-Alkyl-2-acylglycerol + Orthophosphate (R04162, EC 3.1.3.4). Catalysed by phospholipid phosphatase: plpp-1.3 (CELE_F13E6.5), plpp-1.1 (CELE_F53C3.13), plpp-1.2 (CELE_T28D9.3).
- 1-Alkyl-2-acylglycerol => 1-Alkyl-2-acylglycerophosphoethanolamine. CDP-ethanolamine + 1-Alkyl-2-acylglycerol <=> CMP + 1-Alkyl-2-acylglycerophosphoethanolamine (R06364, EC 2.7.8.1). Catalysed by ethanolaminephosphotransferase: ept-1.
- 1-Alkyl-2-acylglycerophosphoethanolamine => O-1-Alk-1-enyl-2-acyl-sn-glycero-3-phosphoethanolamine. 1-Alkyl-2-acylglycerophosphoethanolamine + 2 Ferrocytochrome b5 + Oxygen + 2 H+ <=> O-1-Alk-1-enyl-2-acyl-sn-glycero-3-phosphoethanolamine + 2 Ferricytochrome b5 + 2 H2O (R04571, EC 1.14.19.77). Catalysed by plasmanylethanolamine desaturase: tmem-189 (CELE_Y53C10A.5).
- Acylglycerone phosphate => O-Alkylglycerone phosphate. Acylglycerone phosphate + Long-chain alcohol <=> O-Alkylglycerone phosphate + Long-chain acid anion (R04311, EC 2.5.1.26). Catalysed by alkyldihydroxyacetonephosphate synthase: ads-1 (CELE_Y50D7A.7).

Compounds on the reference map, across all species
sn-Glycero-3-phosphocholine; Plasmenylcholine; sn-Glycero-3-phosphoethanolamine; 2-Acetyl-1-alkyl-sn-glycero-3-phosphate; 1-Alkyl-sn-glycerol; 1-Alkyl-2-acylglycerol; Acylglycerone phosphate; 1-Alkenyl-2-acylglycerol; O-Alkylglycerone phosphate; 1-Alkyl-2-acetyl-sn-glycerol; 1-Alkyl-sn-glycero-3-phosphate; 1-Organyl-2-lyso-sn-glycero-3-phosphocholine; 1-O-Alkyl-2-acetyl-3-acyl-sn-glycerol; 1-Alkyl-2-acylglycerophosphoethanolamine; 1-(1-Alkenyl)-sn-glycero-3-phosphocholine; 2-Acetyl-1-alkyl-sn-glycero-3-phosphocholine; 1-(1-Alkenyl)-sn-glycero-3-phosphoethanolamine; O-1-Alk-1-enyl-2-acyl-sn-glycero-3-phosphoethanolamine; 1-Radyl-2-acyl-sn-glycero-3-phosphocholine; 2-Acyl-1-alkyl-sn-glycero-3-phosphate; 1-(1-Alkenyl)-sn-glycerol; 1-(1-Alkenyl)-sn-glycero-3-phosphate; 2-Acyl-1-(1-alkenyl)-sn-glycero-3-phosphate; Seminolipid; Galactosyl-1-alkyl-2-acylglycerol

Related pathways
- Glycerophospholipid metabolism

References
- Nagan N and Zoeller RA. Plasmalogens: biosynthesis and functions. Prog Lipid Res 40:199-229 (2001) doi:10.1016/S0163-7827(01)00003-0
- Montrucchio G et al. Role of platelet-activating factor in cardiovascular pathophysiology. Physiol Rev 80:1669-99 (2000) doi:10.1152/physrev.2000.80.4.1669
- Sakagami H et al. Biochemical and molecular characterization of a novel choline-specific glycerophosphodiester phosphodiesterase belonging to the nucleotide pyrophosphatase/phosphodiesterase family. J Biol Chem 280:23084-93 (2005) doi:10.1074/jbc.M413438200
